FMN biosynthesis in Tessaracoccus antarcticus

Class: Cofactor biosynthesis. Proteins placed by automatic annotation (unreviewed entries).

Sub-pathway: FMN from riboflavin (ATP route)
Step 1 of 1: riboflavin kinase (EC 2.7.1.26); FAD synthase (EC 2.7.7.2). Genes: EAX62_08530 (A0A3M0GDV4)
  riboflavin + ATP = FMN + ADP + H(+) [RHEA:14357]
  FMN + ATP + H(+) = FAD + diphosphate [RHEA:17237]
